GMP biosynthesis in Candidatus Defluviicoccus seviourii

Class: Purine metabolism. Proteins placed by automatic annotation (unreviewed entries).

Sub-pathway: GMP from XMP (L-Gln route)
Step 1 of 1: GMP synthase (glutamine-hydrolyzing) (EC 6.3.5.2). Genes: guaA (DF3PA_140096, A0A564WB55)
  XMP + L-glutamine + ATP + H2O = GMP + L-glutamate + AMP + diphosphate + 2 H(+) [RHEA:11680]
